Biotin biosynthesis in Ruminococcus bovis

Class: Cofactor biosynthesis. Proteins placed by automatic annotation (unreviewed entries).

Sub-pathway: biotin from 7,8-diaminononanoate
Step 2 of 2: biotin synthase (EC 2.8.1.6). Genes: bioB (E5Z56_10740, A0A4P8XYG2)
  (4R,5S)-dethiobiotin + (sulfur carrier)-SH + 2 reduced [2Fe-2S]-[ferredoxin] + 2 S-adenosyl-L-methionine = (sulfur carrier)-H + biotin + 2 5'-deoxyadenosine + 2 L-methionine + 2 oxidized [2Fe-2S]-[ferredoxin] [RHEA:22060]
